Organism: Caulochytrium protostelioides. Proteins placed by automatic annotation (unreviewed entries).

Sub-pathway: phosphatidylethanolamine from CDP-diacylglycerol
Step 2 of 2: phosphatidylserine decarboxylase (EC 4.1.1.65). Genes: PSD1 (CXG81DRAFT_12693, A0A4P9X7F3)
  a 1,2-diacyl-sn-glycero-3-phospho-L-serine + H(+) = a 1,2-diacyl-sn-glycero-3-phosphoethanolamine + CO2 [RHEA:20828]

Not placed at a step:
Other members. Genes: CXG81DRAFT_5343 (A0A4P9X307)

Pathway: phosphatidylethanolamine biosynthesis (phospholipid metabolism) in Caulochytrium protostelioides.
